Type IVB secretion/DNA transfer system in Parasynechococcus marenigrum WH 8102

Genome GCF_000195975.1 (Cyanobacteriota); 1 of 7 orthologous groups present.

- DotG, Type IVB secretion/DNA transfer system protein DotG/IcmE, contains pentapeptide repeats (COG1357): TX72_RS01320 (WP_225867750.1, 123 aa), TX72_RS05235 (WP_011127915.1, 162 aa), TX72_RS05640 (WP_042503412.1, 169 aa), TX72_RS08250 (WP_011128500.1, 171 aa), TX72_RS11785 (WP_011129188.1, 266 aa), TX72_RS13320 (WP_011128856.1, 237 aa)
Not found in this genome: DotC (COG6034), DotD (COG6035), DotE (COG6036), DotF (COG6037), DotH (COG6038), DotN (COG6039)
